L-homocysteine biosynthesis in Belliella buryatensis

Class: Amino-acid biosynthesis. Proteins placed by automatic annotation (unreviewed entries).

Sub-pathway: L-homocysteine from S-adenosyl-L-homocysteine
Step 1 of 1: adenosylhomocysteinase (EC 3.13.2.1). Genes: ahcY (SAMN06295967_11463, A0A239G191)
  S-adenosyl-L-homocysteine + H2O = L-homocysteine + adenosine [RHEA:21708]
